EMBL GEMs Thermaerobacter marianensis DSM 12885: Oxidative Phosphorylation
Organism: Thermaerobacter marianensis DSM 12885
7 reactions and 8 genes.
The model file names no subsystems; reactions are grouped by the subsystem or pathway that their identifiers have in BiGG, VMH, KEGG or MetaCyc, so a group may be only a fragment of its pathway.

1. Calcium transport via ABC system, EC 3.6.3.8
   ATP [cytosol] + H2O [cytosol] + Calcium [extracellular space] => ADP [cytosol] + Calcium [cytosol] + H+ [cytosol] + Phosphate [cytosol]

2. Glycerol-3-phosphate dehydrogenase (ubiquinone-8)
   Glycerol 3-phosphate + Ubiquinone-8 => Dihydroxyacetone phosphate + Ubiquinol-8  (cytosol)
   Genes: WP_013496047.1

3. Glycerol-3-phosphate dehydrogenase (menaquinone-8)
   Glycerol 3-phosphate + Menaquinone 8 => Dihydroxyacetone phosphate + Menaquinol 8  (cytosol)
   Genes: WP_013496047.1

4. Glycerol-3-phosphate dehydrogenase (demethylmenaquinone-8), EC 1.1.99.5
   2-Demethylmenaquinone 8 + Glycerol 3-phosphate => 2-Demethylmenaquinol 8 + Dihydroxyacetone phosphate  (cytosol)
   Genes: WP_013496047.1

5. Glucose dehydrogenase (ubiquinone-8 as acceptor) (periplasm)
   Ubiquinone-8 [cytosol] + D-Glucose [periplasm] + H2O [periplasm] => Ubiquinol-8 [cytosol] + D-Gluconate [periplasm] + H+ [periplasm]
   Genes: WP_013495187.1

6. QRr
   H+ + NADPH + Ubiquinone => NADP+ + Ubiquinol  (cytosol)
   Genes: WP_013495878.1

7. Thioredoxin reductase (NADPH), EC 1.8.1.9
   H+ + NADPH + Oxidized thioredoxin => NADP+ + Reduced thioredoxin  (cytosol)
   Genes: WP_013494541.1 or WP_013495193.1 or WP_013495209.1 or WP_013495989.1 or (WP_013494541.1 and WP_013495657.1)

Genes: WP_013496047.1, WP_013495187.1, WP_013495878.1, WP_013494541.1, WP_013495193.1, WP_013495209.1, WP_013495989.1, WP_013495657.1